Gut microbiome atlas model msp_1679: Butanoate metabolism
Organism: unclassified Niameybacter (metagenomic species pangenome msp_1679)
9 reactions.
The model file names no subsystems; reactions are grouped by the subsystem or pathway that their identifiers have in BiGG, VMH, KEGG or MetaCyc, so a group may be only a fragment of its pathway.

reaction | equation | compartment | EC | gene rule | PMID
rxn00869: butyraldehyde:NAD+ oxidoreductase (CoA-acetylating) | NAD + CoA + Butanal -> NADH + H+ + Butyryl-CoA | cytosol | 1.2.1.10, 1.2.1.57 | - | -
rxn00989: Acetoacetyl-CoA hydrolase | H2O + Acetoacetyl-CoA -> CoA + H+ + Acetoacetate | cytosol | 3.1.2.11 | - | -
rxn01236: ATP:butyrate 1-phosphotransferase | ADP + Butanoylphosphate -> ATP + H+ + Butyrate | cytosol | 2.7.2.7 | - | -
rxn01686: (S,S)-Butane-2,3-diol:NAD+ oxidoreductase | NADH + H+ + ACTN -> NAD + (S,S)-2,3-Butanediol | cytosol | 1.1.1.76 | - | -
rxn02527 | NADH + H+ + Butanal -> NAD + n-Butanol | cytosol | 1.1.1.- | - | -
rxn02528 | NADPH + H+ + Butanal <-> NADP + n-Butanol | cytosol | 1.1.1.- | - | -
rxn02768 | H2O + Glutaconyl-1-CoA <-> 2-Hydroxyglutaryl-CoA | cytosol | 4.2.1.- | - | -
rxn02810: (E)-Glutaconate CoA-transferase | Acetyl-CoA + 2-Hydroxyglutarate <-> Acetate + 2-Hydroxyglutaryl-CoA | cytosol | 2.8.3.12 | - | -
rxn03468: 3-Butyn-1-al:NAD+ oxidoreductase | H2O + NAD + 3-Butyn-1-al -> NADH + 2 H+ + 3-Butynoate | cytosol | 1.2.1.3 | - | -